# HIF-1 signaling pathway - Pipistrellus kuhlii (Kuhl's pipistrelle)
KEGG pathway pkl04066
Organism: Pipistrellus kuhlii (Kuhl's pipistrelle) (Eukaryotes > Animals > Mammals > Chiroptera)
Projected from a reference pathway through KEGG orthologs, so not all of it need apply to this organism.
Class: Environmental Information Processing > Signal transduction

Hypoxia-inducible factor 1 (HIF-1) is a transcription factor that functions as a master regulator of oxygen homeostasis. It consists of two subunits: an inducibly-expressed HIF-1alpha subunit and a constitutively-expressed HIF-1beta subunit. Under normoxia, HIF-1 alpha undergoes hydroxylation at specific prolyl residues which leads to an immediate ubiquitination and subsequent proteasomal degradation of the subunit. In contrast, under hypoxia, HIF-1 alpha subunit becomes stable and interacts with coactivators such as p300/CBP to modulate its transcriptional activity. Eventually, HIF-1 acts as a master regulator of numerous hypoxia-inducible genes under hypoxic conditions. The target genes of HIF-1 encode proteins that increase O2 delivery and mediate adaptive responses to O2 deprivation. Despite its name, HIF-1 is induced not only in response to reduced oxygen availability but also by other stimulants, such as nitric oxide, or various growth factors.

## Interactions and regulation (reference wiring, genes placed by orthology)
  Key: -> activation, -| inhibition, => induced expression, =| repressed expression, --- binding, -+- dissociation, ..> indirect effect, -/- lost interaction, ... state change.
  IL6 -> IL6R
  IL6R -> STAT3 (indirect effect)
  STAT3 => HIF1A
  IFNG -> IFNGR1/IFNGR2
  IFNGR1/IFNGR2 -> RELA/NFKB1 (indirect effect)
  RELA/NFKB1 => HIF1A
  INS/EGF/IGF1 -> INSR group (INSR, EGFR, IGF1R, ERBB2)
  INSR group -> MAP2K1/MAP2K2; PIK3CB group (PIK3CB, PIK3CA, PIK3CD, PIK3R1, PIK3R2, 118722550 [PIK3R1_2_3]) (indirect effect)
  MAP2K1/MAP2K2 -> MAPK3/MAPK1
  MAPK3/MAPK1 -> MKNK2/MKNK1
  MAPK3/MAPK1 -| EIF4EBP1
  MKNK2/MKNK1 -> EIF4E group (EIF4E, EIF4E2, EIF4E1B, 118722900 [EIF4E])
  EIF4EBP1 -| EIF4E group
  PIK3CB group -> AKT2/AKT1/AKT3
  AKT2/AKT1/AKT3 -> MTOR (indirect effect)
  MTOR -> RPS6KB2/RPS6KB1
  MTOR -| EIF4EBP1
  RPS6KB2/RPS6KB1 -> RPS6
  Lipopolysaccharide -> TLR4
  TLR4 -> RELA/NFKB1 (indirect effect)
  the complex of VHL + RBX1 + ELOB group (ELOB, 118703363 [ELOB], 118710244 [ELOB], 118722476 [ELOB]) + ELOC -| HIF1A (ubiquitination)
  Nitric oxide -| EGLN2/EGLN1/EGLN3
  EGLN2/EGLN1/EGLN3 -> HIF1A
  Oxygen -> EGLN2/EGLN1/EGLN3
  Fe2+ -> EGLN2/EGLN1/EGLN3
  the complex of ARNT + CREBBP/EP300 + HIF1A => TIMP1; LTBR; EPO; TF; TFRC; VEGFA; FLT1/118719986 [FLT1]; EGF; SERPINE1; ANGPT1/ANGPT2/ANGPT4; TEK; EDN1; NOS2; NOS3; HMOX1; NPPA; SLC2A1; PDK1; HK3 group (HK3, HK2, HKDC1, HK1); PFKP/PFKL/PFKM; GAPDH/118730754 [GAPDH]; ALDOC/ALDOA/ALDOB; PGK2/PGK1; PFKFB3; LDHB group (LDHB, 118705805 [LDH], 118712723 [LDH], 118712724 [LDH], 118724041 [LDH], 118725540 [LDH]); BCL2; CDKN1A/CDKN1B; ENO3/ENO2/ENO1
  Ascorbate -> EGLN2/EGLN1/EGLN3
  2-Oxoglutarate -> EGLN2/EGLN1/EGLN3
  CYBB -> Superoxide
  Superoxide -> PLCG1/PLCG2
  PLCG1/PLCG2 -> Diacylglycerol; D-myo-Inositol 1,4,5-trisphosphate
  Diacylglycerol -> PRKCA/PRKCB/PRKCG
  PRKCA/PRKCB/PRKCG -> MTOR
  PRKCA/PRKCB/PRKCG -| EGLN2/EGLN1/EGLN3
  Calcium cation -> CAMK2A group (CAMK2A, CAMK2B, CAMK2G, CAMK2D)
  CAMK2A group -> CREBBP/EP300
  PDK1 -| PDHA2/PDHA1/PDHB (phosphorylation)

## Genes
  118705805: L-lactate dehydrogenase A-like 6B [K00016; EC 1.1.1.27]
  118712723: L-lactate dehydrogenase A chain isoform X1 [K00016; EC 1.1.1.27]
  118712724: L-lactate dehydrogenase C chain isoform X1 [K00016; EC 1.1.1.27]
  118724041: L-lactate dehydrogenase B chain-like [K00016; EC 1.1.1.27]
  118725540: LOW QUALITY PROTEIN: L-lactate dehydrogenase A chain-like [K00016; EC 1.1.1.27]
  LDHB (118730011): L-lactate dehydrogenase B chain [K00016; EC 1.1.1.27]
  GAPDH (118728688): glyceraldehyde-3-phosphate dehydrogenase [K00134; EC 1.2.1.12]
  118730754: glyceraldehyde-3-phosphate dehydrogenase-like [K00134; EC 1.2.1.12]
  PDHA2 (118708235): LOW QUALITY PROTEIN: pyruvate dehydrogenase E1 component subunit alpha, testis-specific form, mitochondrial [K00161; EC 1.2.4.1]
  PDHA1 (118719823): pyruvate dehydrogenase E1 component subunit alpha, somatic form, mitochondrial [K00161; EC 1.2.4.1]
  PDHB (118715074): pyruvate dehydrogenase E1 component subunit beta, mitochondrial [K00162; EC 1.2.4.1]
  HMOX1 (118730696): heme oxygenase 1 isoform X1 [K00510; EC 1.14.14.18]
  HK3 (118711850): hexokinase-3 isoform X1 [K00844; EC 2.7.1.1]
  HK2 (118717581): hexokinase-2 isoform X1 [K00844; EC 2.7.1.1]
  HKDC1 (118719161): hexokinase HKDC1 isoform X1 [K00844; EC 2.7.1.1]
  HK1 (118719162): hexokinase-1 isoform X1 [K00844; EC 2.7.1.1]
  PFKP (118702396): ATP-dependent 6-phosphofructokinase, platelet type isoform X1 [K00850; EC 2.7.1.11]
  PFKL (118723219): ATP-dependent 6-phosphofructokinase, liver type isoform X1 [K00850; EC 2.7.1.11]
  PFKM (118730893): LOW QUALITY PROTEIN: ATP-dependent 6-phosphofructokinase, muscle type [K00850; EC 2.7.1.11]
  PIK3CB (118715291): phosphatidylinositol 4,5-bisphosphate 3-kinase catalytic subunit beta isoform isoform X1 [K00922; EC 2.7.1.153]
  PIK3CA (118722506): phosphatidylinositol 4,5-bisphosphate 3-kinase catalytic subunit alpha isoform isoform X1 [K00922; EC 2.7.1.153]
  PIK3CD (118731984): phosphatidylinositol 4,5-bisphosphate 3-kinase catalytic subunit delta isoform isoform X1 [K00922; EC 2.7.1.153]
  PGK2 (118705810): phosphoglycerate kinase 2 isoform X1 [K00927; EC 2.7.2.3]
  PGK1 (118719952): phosphoglycerate kinase 1 isoform X1 [K00927; EC 2.7.2.3]
  PFKFB3 (118732108): 6-phosphofructo-2-kinase\/fructose-2, 6-bisphosphatase 3 isoform X1 [K01103; EC 2.7.1.105, 3.1.3.46]
  PLCG1 (118708113): 1-phosphatidylinositol 4,5-bisphosphate phosphodiesterase gamma-1 isoform X1 [K01116; EC 3.1.4.11]
  ALDOC (118702608): fructose-bisphosphate aldolase C [K01623; EC 4.1.2.13]
  ALDOA (118704884): fructose-bisphosphate aldolase A isoform X1 [K01623; EC 4.1.2.13]
  ALDOB (118716244): fructose-bisphosphate aldolase B [K01623; EC 4.1.2.13]
  ENO3 (118727006): beta-enolase isoform X1 [K01689; EC 4.2.1.11]
  ENO2 (118730179): gamma-enolase [K01689; EC 4.2.1.11]
  ENO1 (118731993): alpha-enolase isoform X1 [K01689; EC 4.2.1.11]
  BCL2 (118707440): apoptosis regulator Bcl-2 isoform X1 [K02161]
  NFKB1 (118703354): nuclear factor NF-kappa-B p105 subunit isoform X1 [K02580]
  PIK3R1 (118703803): phosphatidylinositol 3-kinase regulatory subunit alpha isoform X1 [K02649]
  118722550: phosphatidylinositol 3-kinase regulatory subunit gamma [K02649]
  PIK3R2 (118725879): phosphatidylinositol 3-kinase regulatory subunit beta isoform X1 [K02649]
  PRKCA (118726595): protein kinase C alpha type isoform X1 [K02677; EC 2.7.11.13]
  RPS6 (118716614): small subunit ribosomal protein S6e [K02991]
  LTBR (118728687): lymphotoxin beta receptor TNFR superfamily member 3 [K03159]
  EIF4E (118703766): eukaryotic translation initiation factor 4E [K03259]
  EIF4E2 (118708972): eukaryotic translation initiation factor 4E type 2 isoform X1 [K03259]
  EIF4E1B (118711278): eukaryotic translation initiation factor 4E type 1B [K03259]
  118722900: eukaryotic translation initiation factor 4E-like [K03259]
  RBX1 (118730800): E3 ubiquitin-protein ligase RBX1 [K03868; EC 2.3.2.32]
  CUL2 (118728154): cullin-2 isoform X1 [K03870]
  VHL (118715204): von Hippel-Lindau disease tumor suppressor isoform X1 [K03871]
  ELOC (118718369): elongin-C [K03872]
  ELOB (118703180): elongin-B isoform X1 [K03873]
  118703363: elongin-B-like [K03873]
  118710244: elongin-B-like [K03873]
  118722476: elongin-B [K03873]
  SERPINE1 (118703386): plasminogen activator inhibitor 1 isoform X1 [K03982]
  EGF (118702736): pro-epidermal growth factor [K04357]
  EGFR (118727800): epidermal growth factor receptor [K04361; EC 2.7.10.1]
  MAP2K1 (118719104): dual specificity mitogen-activated protein kinase kinase 1 isoform X1 [K04368; EC 2.7.12.2]
  MAP2K2 (118731359): dual specificity mitogen-activated protein kinase kinase 2 isoform X1 [K04369; EC 2.7.12.2]
  MAPK3 (118704886): mitogen-activated protein kinase 3 [K04371; EC 2.7.11.24]
  MAPK1 (118725266): mitogen-activated protein kinase 1 isoform X1 [K04371; EC 2.7.11.24]
  MKNK2 (118711167): MAP kinase-interacting serine\/threonine-protein kinase 2 isoform X1 [K04372; EC 2.7.11.1]
  MKNK1 (118722843): MAP kinase-interacting serine\/threonine-protein kinase 1 isoform X1 [K04372; EC 2.7.11.1]
  AKT2 (118702383): RAC-beta serine/threonine-protein kinase [K04456; EC 2.7.11.1]
  AKT1 (118714856): RAC-alpha serine/threonine-protein kinase isoform X1 [K04456; EC 2.7.11.1]
  AKT3 (118727672): RAC-gamma serine/threonine-protein kinase isoform X1 [K04456; EC 2.7.11.1]
  CREBBP (118703341): CREB-binding protein isoform X1 [K04498; EC 2.3.1.48]
  EP300 (118728280): histone acetyltransferase p300 isoform X1 [K04498; EC 2.3.1.48]
  CAMK2A (118711092): calcium\/calmodulin-dependent protein kinase type II subunit alpha isoform X1 [K04515; EC 2.7.11.17]
  CAMK2B (118717988): calcium\/calmodulin-dependent protein kinase type II subunit beta isoform X1 [K04515; EC 2.7.11.17]
  CAMK2G (118718859): calcium\/calmodulin-dependent protein kinase type II subunit gamma isoform X1 [K04515; EC 2.7.11.17]
  CAMK2D (118725898): calcium\/calmodulin-dependent protein kinase type II subunit delta isoform X1 [K04515; EC 2.7.11.17]
  INS (118713982): insulin [K04526]
  INSR (118725880): insulin receptor isoform X1 [K04527; EC 2.7.10.1]
  IFNG (118729249): interferon gamma [K04687]
  RPS6KB2 (118706947): ribosomal protein S6 kinase beta-2 isoform X1 [K04688; EC 2.7.11.1]
  RPS6KB1 (118726541): ribosomal protein S6 kinase beta-1 isoform X1 [K04688; EC 2.7.11.1]
  STAT3 (118726602): signal transducer and activator of transcription 3 isoform X1 [K04692]
  RELA (118706879): transcription factor p65 isoform X1 [K04735]
  IL6R (118721708): interleukin 6 receptor [K05055]
  ERBB2 (118702172): receptor tyrosine-protein kinase erbB-2 isoform X1 [K05083; EC 2.7.10.1]
  IGF1R (118704316): insulin-like growth factor 1 receptor [K05087; EC 2.7.10.1]
  118719986: vascular endothelial growth factor receptor kdr-like [K05096; EC 2.7.10.1]
  FLT1 (118729025): vascular endothelial growth factor receptor 1 isoform X1 [K05096; EC 2.7.10.1]
  TEK (118716646): angiopoietin-1 receptor isoform X1 [K05121; EC 2.7.10.1]
  IFNGR1 (118705949): interferon gamma receptor 1 isoform X1 [K05132]
  IFNGR2 (118716064): interferon gamma receptor 2 [K05133]
  IL6 (118714203): interleukin-6 [K05405]
  EPO (118703925): erythropoietin [K05437]
  VEGFA (118706007): vascular endothelial growth factor A [K05448]
  IGF1 (118729152): insulin-like growth factor I isoform X1 [K05459]
  ANGPT1 (118718200): angiopoietin 1 [K05465]
  ANGPT2 (118710617): angiopoietin 2 [K05466]
  ANGPT4 (118708126): angiopoietin 4 [K05467]
  PLCG2 (118720533): 1-phosphatidylinositol 4,5-bisphosphate phosphodiesterase gamma-2 isoform X1 [K05859; EC 3.1.4.11]
  TFRC (118722785): transferrin receptor protein 1 isoform X1 [K06503]
  CDKN1B (118729119): cyclin-dependent kinase inhibitor 1B isoform X1 [K06624]
  CDKN1A (118705573): cyclin-dependent kinase inhibitor 1 [K06625]
  MTOR (118732041): serine/threonine-protein kinase mTOR isoform X1 [K07203; EC 2.7.11.1]
  EIF4EBP1 (118730487): eukaryotic translation initiation factor 4E-binding protein 1 [K07205]
  SLC2A1 (118723256): solute carrier family 2, facilitated glucose transporter member 1 isoform X1 [K07299]
  HIF1A (118717072): hypoxia-inducible factor 1-alpha [K08268]
  EPAS1 (118717320): endothelial PAS domain-containing protein 1 isoform X1 [K09095]
  ARNT (118727470): aryl hydrocarbon receptor nuclear translocator isoform X1 [K09097]
  EGLN2 (118702276): prolyl hydroxylase EGLN2 isoform X1 [K09592; EC 1.14.11.29]
  EGLN1 (118718018): egl nine homolog 1 isoform X1 [K09592; EC 1.14.11.29]
  EGLN3 (118726548): prolyl hydroxylase EGLN3 [K09592; EC 1.14.11.29]
  TLR4 (118716098): toll-like receptor 4 [K10160]
  PDK1 (118709360): pyruvate dehydrogenase (acetyl-transferring) kinase isozyme 1, mitochondrial isoform X1 [K12077; EC 2.7.11.2]
  NPPA (118732065): natriuretic peptides A [K12334]
  NOS2 (118702516): nitric oxide synthase, inducible [K13241; EC 1.14.13.39]
  NOS3 (118704763): nitric oxide synthase, endothelial [K13242; EC 1.14.13.39]
  TF (118715323): transferrin [K14736]
  EDN1 (118723875): endothelin-1 [K16366]
  TIMP1 (118731787): metalloproteinase inhibitor 1 [K16451]
  PRKCB (118731558): protein kinase C beta type isoform X1 [K19662; EC 2.7.11.13]
  PRKCG (118719731): protein kinase C gamma type [K19663; EC 2.7.11.13]
  CYBB (118702370): cytochrome b-245 heavy chain [K21421; EC 1.-.-.-]
